L-isoleucine biosynthesis in Cellulomonas aerilata

Class: Amino-acid biosynthesis. Proteins placed by automatic annotation (unreviewed entries).

Sub-pathway: 2-oxobutanoate from pyruvate
Step 1 of 3: (R)-citramalate synthase (EC 2.3.3.21). Genes: cimA (CAE01nite_34490, A0A512DGV6)
  pyruvate + acetyl-CoA + H2O = (3R)-citramalate + CoA + H(+) [RHEA:19045]

Sub-pathway: L-isoleucine from 2-oxobutanoate
Step 1 of 4: acetolactate synthase (EC 2.2.1.6). Genes: ilvH (CAE01nite_34420, A0A512DGU9), ilvB (CAE01nite_34400, A0A512DGY3)
  2 pyruvate + H(+) = (2S)-2-acetolactate + CO2 [RHEA:25249]
Step 2 of 4: ketol-acid reductoisomerase (NADP(+)) (EC 1.1.1.86); ketol-acid reductoisomerase [NAD(P)(+)] (EC 1.1.1.383). Genes: ilvC (CAE01nite_34430, A0A512DGW0)
  (2R)-2,3-dihydroxy-3-methylbutanoate + NADP(+) = (2S)-2-acetolactate + NADPH + H(+) [RHEA:22068]
  (2R,3R)-2,3-dihydroxy-3-methylpentanoate + NADP(+) = (S)-2-ethyl-2-hydroxy-3-oxobutanoate + NADPH + H(+) [RHEA:13493]
Step 3 of 4: dihydroxy-acid dehydratase (EC 4.2.1.9). Genes: ilvD (CAE01nite_34310, A0A512DGZ9)
  (2R)-2,3-dihydroxy-3-methylbutanoate = 3-methyl-2-oxobutanoate + H2O [RHEA:24809]
  (2R,3R)-2,3-dihydroxy-3-methylpentanoate = (S)-3-methyl-2-oxopentanoate + H2O [RHEA:27694]
Step 4 of 4: branched-chain-amino-acid transaminase (EC 2.6.1.42). Genes: ilvE (CAE01nite_34480, A0A512DGW6)
  L-isoleucine + 2-oxoglutarate = (S)-3-methyl-2-oxopentanoate + L-glutamate [RHEA:24801]
  L-leucine + 2-oxoglutarate = 4-methyl-2-oxopentanoate + L-glutamate [RHEA:18321]
  L-valine + 2-oxoglutarate = 3-methyl-2-oxobutanoate + L-glutamate [RHEA:24813]
